Folate biosynthesis in Reinekea forsetii Hel1 31 D35

Genome GCF_002795845.1 (Gammaproteobacteria); 7 of 9 orthologous groups present.

- FolE, GTP cyclohydrolase I (COG0302; EC 3.5.4.16): REIFOR_RS14475 (WP_100258246.1, 213 aa)
  GTP + H2O = 7,8-dihydroneopterin 3'-triphosphate + formate + H(+)
- NIF3, GTP cyclohydrolase II (COG0327; EC 3.5.4.16): REIFOR_RS11845 (WP_100257757.1, 249 aa)
  GTP + H2O = 7,8-dihydroneopterin 3'-triphosphate + formate + H(+)
- FolB, Dihydroneopterin aldolase (COG1539; EC 4.1.2.25): REIFOR_RS04335 (WP_100256402.1, 117 aa), REIFOR_RS14470 (WP_100258245.1, 118 aa)
  7,8-dihydroneopterin = 6-hydroxymethyl-7,8-dihydropterin + glycolaldehyde
- FolK, 7,8-dihydro-6-hydroxymethylpterin-pyrophosphokinase (COG0801; EC 2.7.6.3): REIFOR_RS04340 (WP_100256403.1, 168 aa), REIFOR_RS12950 (WP_100257961.1, 158 aa)
  6-hydroxymethyl-7,8-dihydropterin + ATP = (7,8-dihydropterin-6-yl)methyl diphosphate + AMP + H(+)
- FolP, Dihydropteroate synthase (COG0294; EC 2.5.1.15): REIFOR_RS02375 (WP_100258672.1, 261 aa)
  (7,8-dihydropterin-6-yl)methyl diphosphate + 4-aminobenzoate = 7,8-dihydropteroate + diphosphate
- FolC, Folylpolyglutamate synthase/Dihydrofolate synthase (COG0285; EC 6.3.2.12;EC 6.3.2.17): REIFOR_RS09920 (WP_100257403.1, 405 aa)
  7,8-dihydropteroate + L-glutamate + ATP = 7,8-dihydrofolate + ADP + phosphate + H(+); (6S)-5,6,7,8-tetrahydrofolyl-(gamma-L-Glu)(n) + L-glutamate + ATP = (6S)-5,6,7,8-tetrahydrofolyl-(gamma-L-Glu)(n+1) + ADP + phosphate + H(+)
- FolA, Dihydrofolate reductase (COG0262; EC 1.5.1.3): REIFOR_RS00830 (WP_100255757.1, 169 aa)
  (6S)-5,6,7,8-tetrahydrofolate + NADP(+) = 7,8-dihydrofolate + NADPH + H(+)
Not found in this genome: FolE2 (COG1469), PhoA (COG1785)
